Bile acid biosynthesis in Esox lucius

Class: Lipid metabolism. Proteins placed by automatic annotation (unreviewed entries).

Member: cholesterol 7alpha-monooxygenase (EC 1.14.14.23). Genes: CYP7A1 (A0A3P8YWQ2)
  cholesterol + reduced [NADPH--hemoprotein reductase] + O2 = 7alpha-hydroxycholesterol + oxidized [NADPH--hemoprotein reductase] + H2O + H(+) [RHEA:21812]
